Pathway: Bladder cancer - Physeter macrocephalus (sperm whale)
KEGG pathway pcad05219
Organism: Physeter macrocephalus (sperm whale) (Eukaryotes > Animals > Mammals > Artiodactyla)
The steps and any description are KEGG's general ones. This genome's genes are matched to them by orthology.
Class: Human Diseases > Cancer: specific types

[Interactions and regulation (reference wiring, genes placed by orthology)]
HRAS activates BRAF/RAF1/ARAF.
BRAF/RAF1/ARAF activates MAP2K1/MAP2K2 by phosphorylation.
MAP2K1/MAP2K2 activates MAPK1/MAPK3 by phosphorylation.
MAPK1/MAPK3 activates RPS6KA5 by phosphorylation.
FGFR3 acts indirectly on HRAS group (HRAS, KRAS, NRAS, 102992439 [NRAS]).
HRAS group activates BRAF/RAF1/ARAF.
RASSF1 has lost its interaction with HRAS group.
DAPK1/DAPK2/DAPK3 has lost its interaction with MAPK1/MAPK3.
102984840 [CDKN2A] has lost its interaction with MDM2.
MDM2 inhibits TP53.
CDKN1A has lost its interaction with the complex of CDK4 + CCND1.
The complex of CDK4 + CCND1 phosphorylates RB1.
102984840 [CDKN2A] has lost its interaction with the complex of CDK4 + CCND1.
E2F1/E2F3/102996979 [transcription factor E2F2] dissociates from RB1.
EGF activates ERBB2 and EGFR.

[Genes]
MMP1 (102996438): interstitial collagenase isoform X1 [K01388; EC 3.4.24.7]
MMP2 (102973920): 72 kDa type IV collagenase [K01398; EC 3.4.24.24]
MMP9 (102977941): matrix metalloproteinase-9 [K01403; EC 3.4.24.35]
CDK4 (102985179): cyclin-dependent kinase 4 isoform X1 [K02089; EC 2.7.11.22]
HRAS (102994715): GTPase HRas isoform X2 [K02833]
EGF (102977431): pro-epidermal growth factor isoform X1 [K04357]
EGFR (102975467): epidermal growth factor receptor isoform X1 [K04361; EC 2.7.10.1]
BRAF (102986916): serine/threonine-protein kinase B-raf isoform X3 [K04365; EC 2.7.11.1]
RAF1 (102987866): RAF proto-oncogene serine/threonine-protein kinase isoform X2 [K04366; EC 2.7.11.1]
MAP2K1 (102992191): dual specificity mitogen-activated protein kinase kinase 1 [K04368; EC 2.7.12.2]
MAP2K2 (102994150): dual specificity mitogen-activated protein kinase kinase 2 [K04369; EC 2.7.12.2]
MAPK1 (102984305): mitogen-activated protein kinase 1 [K04371; EC 2.7.11.24]
MAPK3 (102989074): mitogen-activated protein kinase 3 [K04371; EC 2.7.11.24]
MYC (102988128): myc proto-oncogene protein [K04377]
RPS6KA5 (102989152): ribosomal protein S6 kinase alpha-5 isoform X1 [K04445; EC 2.7.11.1]
TP53 (102985658): cellular tumor antigen p53 [K04451]
CCND1 (102996914): G1/S-specific cyclin-D1 [K04503]
ERBB2 (102990192): receptor tyrosine-protein kinase erbB-2 isoform X1 [K05083; EC 2.7.10.1]
FGFR3 (102982240): fibroblast growth factor receptor 3 isoform X4 [K05094; EC 2.7.10.1]
VEGFA (102981739): vascular endothelial growth factor A isoform X7 [K05448]
CDH1 (102988252): cadherin-1 isoform X2 [K05689]
SRC (102983882): proto-oncogene tyrosine-protein kinase Src isoform X1 [K05704; EC 2.7.10.2]
RB1 (102995201): retinoblastoma-associated protein [K06618]
E2F3 (102976146): transcription factor E2F3 isoform X1 [K06620]
102984840: cyclin-dependent kinase inhibitor 2A [K06621]
CDKN1A (102995437): cyclin-dependent kinase inhibitor 1 [K06625]
MDM2 (102980125): E3 ubiquitin-protein ligase Mdm2 isoform X1 [K06643; EC 2.3.2.27]
KRAS (102977125): GTPase KRas isoform X1 [K07827]
NRAS (102982641): LOW QUALITY PROTEIN: GTPase NRas [K07828]
102992439: LOW QUALITY PROTEIN: GTPase NRas-like [K07828]
HBEGF (102994045): proheparin-binding EGF-like growth factor [K08523]
DAPK1 (102984261): death-associated protein kinase 1 [K08803; EC 2.7.11.1]
DAPK2 (102991616): death-associated protein kinase 2 isoform X2 [K08803; EC 2.7.11.1]
DAPK3 (102993215): death-associated protein kinase 3 isoform X1 [K08803; EC 2.7.11.1]
ARAF (102974274): serine/threonine-protein kinase A-Raf isoform X1 [K08845; EC 2.7.11.1]
102996979: transcription factor E2F2 [K09389]
RASSF1 (102994734): ras association domain-containing protein 1 isoform X2 [K09850]
CXCL8 (102979960): interleukin-8 [K10030]
THBS1 (102995420): thrombospondin-1 [K16857]
E2F1 (102993481): transcription factor E2F1 [K17454]
UPK3A (102982786): uroplakin-3a [K19520]
